1389713.6 (emmamglass/ProbioticsAndWomensHealth): Fructose and mannose metabolism
Organism: Mycobacterium paragordonae
15 reactions and 26 genes.
The model file names no subsystems; reactions are grouped by the subsystem or pathway that their identifiers have in BiGG, VMH, KEGG or MetaCyc, so a group may be only a fragment of its pathway.
Gene identifiers with a prefix, such as mkn:MKAN_20830, appear to be sequence matches in KEGG and can belong to other species.

reaction | equation | compartment | EC | gene rule | PMID
D-Mannose 6-phosphate 1,6-phosphomutase | D-Mannose1-phosphate <=> D-mannose-6-phosphate | cytosol | 5.4.2.8 | mkn:MKAN_20830 or mkn:MKAN_21220 | -
D-mannose-6-phosphate aldose-ketose-isomerase | D-mannose-6-phosphate <=> 6-O-phosphonato-beta-D-fructofuranose | cytosol | 5.3.1.8 | afs:AFR_05725 or mcv:BN43_60264 | -
ATP:D-fructose 6-phosphotransferase | D-Fructose + ATP <=> ADP + H+ + 6-O-phosphonato-beta-D-fructofuranose | cytosol | 2.7.1.1, 2.7.1.4 | mmal:CKJ54_04595 or micg:GJV80_01630 | -
Diphosphate:Beta-D-Fructose-6-Phosphate 1-Phosphotransferase | PPi + 6-O-phosphonato-beta-D-fructofuranose <=> Phosphate + H+ + 1,6-di-O-phosphonato-beta-D-fructofuranose | cytosol | 2.7.1.90 | mmal:CKJ54_17425 | -
Protein-N(pai)-phosphohistidine:sugar N(pai)-phosphotransferase | beta-D-Mannose + Protein N-pros-phosphohistidine <=> Protein histidine + D-mannose-6-phosphate | cytosol | 2.7.1.69 | lpq:AF91_15385 | -
D-Fructose 1-phosphate D-glyceraldehyde-3-phosphate-lyase | D-fructose-1-phosphate <=> Glycerone-phosphate + D-Glyceraldehyde | cytosol | 4.1.2.13 | mxe:MYXE_07230 or mmi:MMAR_0669 or mcht:MCHIJ_47240 | -
L-Fuculose-1-Phosphate Lactaldehyde-Lyase | L-Fuculose1-phosphate <=> L-Lactaldehyde + Glycerone-phosphate | cytosol | 4.1.2.17 | msa:Mycsm_01042 or halc:EY643_13550 or apn:Asphe3_40730 or mkn:MKAN_26280 | -
Mannose-1-Phosphate Guanylyltransferase | GTP + D-Mannose1-phosphate => PPi + GDP-mannose | cytosol | 2.7.7.13 | mkn:MKAN_21180 | -
GDP-D-mannose 4,6-dehydratase | GDP-mannose => H2O + GDP-4-dehydro-D-rhamnose | cytosol | 4.2.1.47 | mmal:CKJ54_14205 or hty:BN2458_PEG0800 | -
GDP-L-fucose synthase | GDP-4-dehydro-D-rhamnose + NADPH + H+ <=> GDP-L-fucose + NADP | cytosol | 1.1.1.271 | mpa:MAP_1232 | -
D-Allose-6-Phosphate Aldose-Ketose-Isomerase | D-Allose 6-phosphate <=> Allulose 6-phosphate | cytosol | 5.3.1.- | pcay:FRD00_24375 or mmae:MMARE11_36960 | -
D-Glucitol:NAD+ 2-oxidoreductase | NAD + Sorbitol <=> NADH + H+ + D-Fructose | cytosol | 1.1.1.124, 1.1.1.138, 1.1.1.14 | bha:BH1951 or mmi:MMAR_0400 | -
D-Mannitol:NAD+ 2-oxidoreductase | D-Mannitol + NAD <=> NADH + H+ + D-Fructose | cytosol | 1.1.1.11, 1.1.1.124, 1.1.1.138 | mli:MULP_00575 | -
beta-D-Fructan fructohydrolase | Levan + H2O <=> D-Fructose | cytosol | 3.2.1.80 | marf:CJ739_2575 | -
L-Rhamnofuranose:NAD+ 1-oxidoreductase | L-Rhamnofuranose + NAD <=> L-Rhamno-1,4-lactone + NADH + H+ | cytosol | 1.1.1.173 | rop:ROP_46140 | -

Genes: afs:AFR_05725, mcv:BN43_60264, mkn:MKAN_20830, mkn:MKAN_21220, mxe:MYXE_07230, mmi:MMAR_0669, mcht:MCHIJ_47240, msa:Mycsm_01042, halc:EY643_13550, apn:Asphe3_40730, mkn:MKAN_26280, mkn:MKAN_21180, mmal:CKJ54_04595, micg:GJV80_01630, lpq:AF91_15385, pcay:FRD00_24375, mmae:MMARE11_36960, mpa:MAP_1232, bha:BH1951, mmi:MMAR_0400, mli:MULP_00575, mmal:CKJ54_14205, hty:BN2458_PEG0800, marf:CJ739_2575, rop:ROP_46140, mmal:CKJ54_17425